# Nitrotoluene degradation - Vibrio rotiferianus
KEGG pathway vro00633
Organism: Vibrio rotiferianus (Prokaryotes > Bacteria > other Gammaproteobacteria > Vibrio)
The steps and any description are KEGG's general ones. This genome's genes are matched to them by orthology.
Class: Metabolism > Xenobiotics biodegradation and metabolism

## Reactions
Trinitrotoluene => 4-Hydroxylamino-2,6-dinitrotoluene. Trinitrotoluene + 2 NADPH + 2 H+ <=> 4-Hydroxylamino-2,6-dinitrotoluene + 2 NADP+ + H2O (R08014, EC 1.-.-.-). Catalysed by N-ethylmaleimide reductase: BSZ04_00335, BSZ04_06185.
Trinitrotoluene => 4-Hydroxylamino-2,6-dinitrotoluene. Trinitrotoluene + 2 NADH + 2 H+ <=> 4-Hydroxylamino-2,6-dinitrotoluene + 2 NAD+ + H2O (R08017, EC 1.-.-.-). Catalysed by N-ethylmaleimide reductase: BSZ04_00335, BSZ04_06185.
Trinitrotoluene => 2-Hydroxylamino-4,6-dinitrotoluene. Trinitrotoluene + 2 NADH + 2 H+ <=> 2-Hydroxylamino-4,6-dinitrotoluene + 2 NAD+ + H2O (R08042, EC 1.-.-.-). Catalysed by N-ethylmaleimide reductase: BSZ04_00335, BSZ04_06185.
